# Two-component system - Marinobacter flavimaris
KEGG pathway mfli02020
Organism: Marinobacter flavimaris (Prokaryotes > Bacteria > other Gammaproteobacteria > Marinobacter)
The steps and any description are KEGG's general ones. This genome's genes are matched to them by orthology.
Only part of this genome's gene assignments is listed here.
Class: Environmental Information Processing > Signal transduction

[Interactions and regulation (reference wiring, genes placed by orthology)]
- Orthophosphate is linked to phoR (relation type not given).
- phoR activates phoB by phosphorylation.
- narL induces expression of narH and narI.
- ACGK9W_02815 [glnD] activates ACGK9W_19160 [glnB].
- ACGK9W_19160 [glnB] activates glnL.
- glnL activates ntrC by phosphorylation.
- Nitrogen is linked to glnL (relation type not given).
- ACGK9W_02335 [mcp] group (ACGK9W_02335 [mcp], ACGK9W_03420 [mcp], ACGK9W_04050 [mcp], ACGK9W_10700 [mcp], ACGK9W_15940 [mcp], ACGK9W_18625 [mcp]) activates cheB by phosphorylation.
- cheB inhibits ACGK9W_02335 [mcp] group by demethylation.

[Genes]
- narH (ACGK9W_12840): nitrate reductase / nitrite oxidoreductase, beta subunit [K00371; EC 1.7.5.1, 1.7.99.-]
- narI (ACGK9W_12830): nitrate reductase gamma subunit [K00374; EC 1.7.5.1, 1.7.99.-]
- ccoN (ACGK9W_08095): cytochrome c oxidase cbb3-type subunit I [K00404; EC 7.1.1.9]
- ccoO (ACGK9W_08100): cytochrome c oxidase cbb3-type subunit II [K00405]
- ccoP (ACGK9W_08110): cytochrome c oxidase cbb3-type subunit III [K00406]
- petA (ACGK9W_21405): ubiquinol-cytochrome c reductase iron-sulfur subunit [K00411; EC 7.1.1.8]
- cydB (ACGK9W_06590): cytochrome bd ubiquinol oxidase subunit II [K00426; EC 7.1.1.7]
- ACGK9W_10005: thiolase family protein [K00626; EC 2.3.1.9]
- ACGK9W_02815: [protein-PII] uridylyltransferase [K00990; EC 2.7.7.59]
- ACGK9W_14400: substrate-binding domain-containing protein [K02040]
- ACGK9W_15105: substrate-binding domain-containing protein [K02040]
- dnaA (ACGK9W_16700): chromosomal replication initiator protein [K02313]
- flgM (ACGK9W_05250): negative regulator of flagellin synthesis FlgM [K02398]
- ACGK9W_16930: motility protein A [K02556]
- pilG (ACGK9W_15720): twitching motility two-component system response regulator PilG [K02657]
- pilH (ACGK9W_15725): twitching motility two-component system response regulator PilH [K02658]
- ACGK9W_02335: methyl-accepting chemotaxis protein [K03406]
- ACGK9W_03420: methyl-accepting chemotaxis protein [K03406]
- ACGK9W_04050: methyl-accepting chemotaxis protein [K03406]
- ACGK9W_10700: methyl-accepting chemotaxis protein [K03406]
- ACGK9W_15940: methyl-accepting chemotaxis protein [K03406]
- ACGK9W_18625: methyl-accepting chemotaxis protein [K03406]
- cheB (ACGK9W_09080): two-component system, chemotaxis family, protein-glutamate methylesterase/glutaminase [K03412; EC 3.1.1.61, 3.5.1.44]
- ACGK9W_19160: P-II family nitrogen regulator [K04751]
- msrP (ACGK9W_21335): methionine sulfoxide reductase catalytic subunit [K07147; EC 1.8.-.-]
- phoR (ACGK9W_14845): two-component system, OmpR family, phosphate regulon sensor histidine kinase PhoR [K07636; EC 2.7.13.3]
- phoB (ACGK9W_14840): two-component system, OmpR family, phosphate regulon response regulator PhoB [K07657]
- narL (ACGK9W_12860): two-component system, NarL family, nitrate/nitrite response regulator NarL [K07684]
- glnL (ACGK9W_20805): nitrogen regulation protein NR(II) [K07708; EC 2.7.13.3]
- ntrC (ACGK9W_20800): two-component system, NtrC family, nitrogen regulation response regulator GlnG [K07712]
- crp (ACGK9W_14585): CRP/FNR family transcriptional regulator, cyclic AMP receptor protein [K10914]
- ACGK9W_08475: TRAP transporter substrate-binding protein [K11688]
- ACGK9W_11150: TRAP transporter substrate-binding protein [K11688]
- ACGK9W_14710: TRAP transporter substrate-binding protein [K11688]
- dctP (ACGK9W_18400): TRAP transporter substrate-binding protein DctP [K11688]
- ACGK9W_03370: TRAP transporter small permease [K11689]
- ACGK9W_08485: TRAP transporter large permease subunit [K11690]
- fixJ (ACGK9W_02475): two-component system, LuxR family, response regulator FixJ [K14987]
- ACGK9W_08025: response regulator [K20973; EC 2.7.13.3]
